Organism: Marinobacter salinexigens. Proteins placed by automatic annotation (unreviewed entries).

Sub-pathway: 5-phospho-alpha-D-ribose 1-diphosphate from D-ribose 5-phosphate (route I)
Step 1 of 1: ribose-phosphate diphosphokinase (EC 2.7.6.1). Genes: prs (FWJ25_12700, A0A5B0VFC7)
  D-ribose 5-phosphate + ATP = 5-phospho-alpha-D-ribose 1-diphosphate + AMP + H(+) [RHEA:15609]

Pathway: 5-phospho-alpha-D-ribose 1-diphosphate biosynthesis (metabolic intermediate biosynthesis) in Marinobacter salinexigens.
